Organism: Manihot esculenta
Source: MapMan bin assignment (MapMan store resource 540)

Component (5):
- LOC110615071 (protein transport protein SEC23)
- LOC110606820 (protein transport protein SEC23)
- LOC110624119 (protein transport protein SEC23)
- LOC110611905 (protein transport protein SEC23)
- LOC110602735 (protein transport protein sec23-1)

Component Sec24 (4):
LOC110621753, LOC110622392, LOC110610660, LOC110602241

MapMan bin: Vesicle trafficking > anterograde trafficking > Coat protein II (COPII) coatomer machinery > coat protein complex > Sec23/24 cargo adaptor subcomplex
Identifier: 22.1.1.1.3
Parent bin: Vesicle trafficking > anterograde trafficking > Coat protein II (COPII) coatomer machinery > coat protein complex
Child terms with annotated genes: Vesicle trafficking > anterograde trafficking > Coat protein II (COPII) coatomer machinery > coat protein complex > Sec23/24 cargo adaptor subcomplex > component Sec23 (5); Vesicle trafficking > anterograde trafficking > Coat protein II (COPII) coatomer machinery > coat protein complex > Sec23/24 cargo adaptor subcomplex > component Sec24 (4)
